# Galactose metabolism - Pyrobaculum islandicum
KEGG pathway pis00052
Organism: Pyrobaculum islandicum (Prokaryotes > Archaea > Thermoproteota > Pyrobaculum)
Derived from the reference map by orthology, which does not show that the pathway is active here.
Only part of this genome's gene assignments is listed here.
Class: Metabolism > Carbohydrate metabolism

Reactions:
* UDP-alpha-D-galactose <=> UDP-glucose. UDP-glucose <=> UDP-alpha-D-galactose (R00291, EC 5.1.3.2). Catalysed by UDP-glucose 4-epimerase: Pisl_1772.
* alpha-D-Glucose <=> alpha-D-Glucose 6-phosphate. ATP + alpha-D-Glucose <=> ADP + alpha-D-Glucose 6-phosphate (R01786, EC 2.7.1.2). Catalysed by glucokinase: Pisl_0979.
* Sucrose => D-Glucose + D-Fructose. Sucrose + H2O <=> D-Fructose + D-Glucose (R00801, EC 3.2.1.20). Catalysed by alpha-glucosidase: Pisl_1794.
* D-Glucose 1-phosphate <=> UDP-glucose. UTP + D-Glucose 1-phosphate <=> Diphosphate + UDP-glucose (R00289, EC 2.7.7.9). Catalysed by UTP--glucose-1-phosphate uridylyltransferase: Pisl_1503.
